Vesicle trafficking > exocytic trafficking
Panicum hallii, MapMan bin assignment (PLAZA 5.0)

Identifier: 22.5
Parent bin: Vesicle trafficking
Child terms with annotated genes: Vesicle trafficking > exocytic trafficking > Exocyst complex (35); Vesicle trafficking > exocytic trafficking > exocytosis regulation (13); Vesicle trafficking > exocytic trafficking > secretory vesicle trafficking (6)

Vesicle trafficking > exocytic trafficking > Exocyst complex (35):
- Pahal.2G066600
- Pahal.9G045000
- Pahal.8G041000
- Pahal.5G039700
- Pahal.7G147800
- Pahal.6G267700
- Pahal.1G240900
- Pahal.7G119800
- Pahal.6G226200
- Pahal.3G036400
- Pahal.9G251300
- Pahal.5G038800
- Pahal.9G162500
- Pahal.3G040300
- Pahal.5G052600
- Pahal.6G276400
- Pahal.5G052500
- Pahal.8G034800
- Pahal.5G148700
- Pahal.4G027600
- Pahal.9G434100
- Pahal.1G396700
- Pahal.8G001500
- Pahal.7G344800
- Pahal.1G035500
- Pahal.3G065600
- Pahal.2G414500
- Pahal.2G277000
- Pahal.3G243300
- Pahal.5G107000
- Pahal.5G352400
- Pahal.8G100600
- Pahal.6G142300
- Pahal.5G038900
- Pahal.5G038700

Vesicle trafficking > exocytic trafficking > exocytosis regulation (13):
Pahal.1G358700, Pahal.2G411700, Pahal.3G118000, Pahal.3G223100, Pahal.4G001900, Pahal.5G032600, Pahal.5G134900, Pahal.5G270700, Pahal.6G042400, Pahal.7G275600, Pahal.8G188500, Pahal.9G176300, Pahal.9G176400

Vesicle trafficking > exocytic trafficking > secretory vesicle trafficking (6):
Pahal.5G378200, Pahal.7G089800, Pahal.3G129400, Pahal.5G077200, Pahal.3G266000, Pahal.5G248500
